A KEGG organism pathway
Organism: Streptosporangium roseum (Prokaryotes > Bacteria > Actinomycetota > Streptosporangium)
The steps and any description are KEGG's general ones. This genome's genes are matched to them by orthology.

[Reactions]
* 1-Acyl-sn-glycerol 3-phosphate => Phosphatidate. Phosphatidate + CoA <=> 1-Acyl-sn-glycerol 3-phosphate + Acyl-CoA (R02241, EC 2.3.1.51). Catalysed by 1-acyl-sn-glycerol-3-phosphate acyltransferase: Sros_2706, Sros_4063, Sros_8011.
* 1,2-Diacyl-sn-glycerol => Triacylglycerol. Triacylglycerol + CoA <=> 1,2-Diacyl-sn-glycerol + Acyl-CoA (R02251, EC 2.3.1.20). Catalysed by wax synthase / diacylglycerol O-acyltransferase: Sros_3928, Sros_6308; diacylglycerol O-acyltransferase / trehalose O-mycolyltransferase / mycolyltransferase Ag85: Sros_3320.
* sn-Glycerol 3-phosphate => Glycerol. sn-Glycerol 3-phosphate + H2O <=> Glycerol + Orthophosphate (R00841, EC 3.1.3.21). Catalysed by glycerol-1-phosphatase: Sros_6062.
* Glycerol => sn-Glycerol 3-phosphate. ATP + Glycerol <=> ADP + sn-Glycerol 3-phosphate (R00847, EC 2.7.1.30). Catalysed by glycerol kinase: Sros_2436, Sros_4362, Sros_5747, Sros_7482, Sros_7485, Sros_7846.
* Acyl phosphate + sn-Glycerol 3-phosphate => 1-Acyl-sn-glycerol 3-phosphate. Acyl phosphate + sn-Glycerol 3-phosphate <=> 1-Acyl-sn-glycerol 3-phosphate + Orthophosphate (R12241, EC 2.3.1.275). Catalysed by acyl phosphate:glycerol-3-phosphate acyltransferase: Sros_3831.
* 1,2-Diacyl-sn-glycerol => Phosphatidate. ATP + 1,2-Diacyl-sn-glycerol <=> ADP + Phosphatidate (R02240, EC 2.7.1.107). Catalysed by diacylglycerol kinase (ATP): Sros_5857.
* Digalactosyl-diacylglycerol => 1,2-Diacyl-3-beta-D-galactosyl-sn-glycerol. Digalactosyl-diacylglycerol + H2O <=> 1,2-Diacyl-3-beta-D-galactosyl-sn-glycerol + D-Galactose (R04470, EC 3.2.1.22). Catalysed by alpha-galactosidase: Sros_6587.
* Glycerone => Glycerone phosphate. Phosphoenolpyruvate + Glycerone <=> Pyruvate + Glycerone phosphate (R01012, EC 2.7.1.121). Catalysed by phosphoenolpyruvate---glycerone phosphotransferase subunit DhaK: Sros_3048; phosphoenolpyruvate---glycerone phosphotransferase subunit DhaL: Sros_3047; phosphoenolpyruvate---glycerone phosphotransferase subunit DhaM: Sros_3046.
* D-Glyceraldehyde <=> D-Glycerate. D-Glyceraldehyde + NAD+ + H2O <=> D-Glycerate + NADH + H+ (R01752, EC 1.2.1.3). Catalysed by aldehyde dehydrogenase (NAD+): Sros_0778, Sros_7323, Sros_7969.
* D-Glycerate => 2-Phospho-D-glycerate. D-Glycerate + ATP <=> 2-Phospho-D-glycerate + ADP (R08572, EC 2.7.1.165). Catalysed by glycerate 2-kinase: Sros_2777.
* Acyl-[acyl-carrier protein] => Acyl phosphate. Acyl-[acyl-carrier protein] + Orthophosphate <=> Acyl phosphate + Acyl-carrier protein (R12240, EC 2.3.1.274). Catalysed by phosphate acyltransferase: Sros_3829, Sros_8942.

Name of this pathway: Glycerolipid metabolism - Streptosporangium roseum
KEGG pathway sro00561
Class: Metabolism > Lipid metabolism
